Polymerase switching

Organism: Dictyostelium discoideum
Source: Reactome R-DDI-69091

Inferred computationally, by protein orthology, from the curated human pathway; names of forms and residue numbers follow that pathway's proteins.

Part of: Leading Strand Synthesis; Lagging Strand Synthesis

PMID: 1671046, 1967833, 1670772

Steps in order:

(1) RFC binding displaces Pol Alpha
Reaction: RFC Heteropentamer + RNA primer-DNA primer:origin duplex => RFC Heteropentamer:RNA primer-DNA primer:origin duplex
Location: nucleoplasm
Where:
  RFC Heteropentamer = complex of RFC2, RFC5, RFC4, RFC3, RFC1
  RNA primer-DNA primer:origin duplex = complex of RNA primer:origin duplex:DNA polymerase alpha:primase complex, DNA primer
  RNA primer:origin duplex:DNA polymerase alpha:primase complex = complex of ARS, DNA polymerase alpha:primase, RNA primer
  DNA polymerase alpha:primase = complex of POLA2, POLA1, PRIM1:PRIM2
  PRIM1:PRIM2 = complex of PRIM1 (DDB_G0285853), PRIM2
  RFC Heteropentamer:RNA primer-DNA primer:origin duplex = complex of RFC Heteropentamer, RNA primer-DNA primer:origin duplex
PMID: 1671046, 12930902, 10656791, 10656792, 8954124, 10329413, 20505337, 16525505, 24533124, 23133398
Follows, from another pathway: The polymerase component of DNA polymerase alpha:primase synthesizes a 20-nucleotide primer at the origin (in DNA replication initiation)
Leads to: step 2

(2) Loading of PCNA - Sliding Clamp Formation
Reaction: PCNA homotrimer + ATP + RFC Heteropentamer:RNA primer-DNA primer:origin duplex => ADP + RFC Heteropentamer:RNA primer-DNA primer:origin duplex:PCNA homotrimer
Location: nucleoplasm
Where:
  PCNA homotrimer = complex of 3 PCNA
  RFC Heteropentamer:RNA primer-DNA primer:origin duplex:PCNA homotrimer = complex of PCNA homotrimer, RFC Heteropentamer:RNA primer-DNA primer:origin duplex
PMID: 2165567, 9660172
Leads to: step 3

(3) RFC dissociates after sliding clamp formation
Reaction: RFC Heteropentamer:RNA primer-DNA primer:origin duplex:PCNA homotrimer => RNA primer-DNA primer:origin duplex:PCNA + RFC Heteropentamer
Location: nucleoplasm
Where:
  RNA primer-DNA primer:origin duplex:PCNA = complex of PCNA homotrimer, RNA primer-DNA primer:origin duplex
PMID: 9822671
Leads to: step 4

(4) Formation of Processive Complex
Reaction: RNA primer-DNA primer:origin duplex:PCNA + DNA Polymerase delta tetramer => Processive complex
Location: nucleoplasm
Where:
  DNA Polymerase delta tetramer = complex of POLD1, POLD3 (DDB_G0294609), POLD2, Ghost homologue of POLD4
  Processive complex = complex of RNA primer-DNA primer:origin duplex:PCNA, DNA Polymerase delta tetramer
PMID: 1671046, 9191022, 8104944, 20826785, 7713898, 1974050, 1682322, 7378348, 10751307
Leads on, in another pathway, to: Formation of Okazaki fragments (in Processive synthesis on the lagging strand)

Members (13): DDB_G0285853, DDB_G0294609, pcna, polA2, polD2, pola1, pold1, prim2, rfc1, rfc2, rfc3, rfc4, rfc5